Lipid metabolism > lipid degradation > fatty acid degradation > glyoxylate cycle > malate synthase
Arabidopsis thaliana, MapMan bin assignment (Mercator4 X4, Ensembl Plants 39)

Identifier: 5.7.3.6.4
Parent bin: Lipid metabolism > lipid degradation > fatty acid degradation > glyoxylate cycle

Genes assigned to this bin (1):
- MLS (malate synthase)
